Regulon: F511_30984 targets
Species: Dorcoceras hygrometricum
Database: PlantRegMap
Method: promoter motif matches that lie in conserved elements or pass the FunTFBS conservation filter

Targets with a functional binding site (FunTFBS) (6):
F511_28683, F511_19617, F511_26085, F511_39417, F511_02342, F511_42141

Targets with a motif in a conserved element (52):
F511_00292, F511_00485, F511_00587, F511_01143, F511_02964, F511_03164, F511_04208, F511_04879, F511_05149, F511_05433, F511_05463, F511_06385, F511_06768, F511_07570, F511_08205, F511_08402, F511_09312, F511_09572, F511_10606, F511_11358, F511_11961, F511_12500, F511_12760, F511_13341, F511_14043,
F511_14876, F511_15204, F511_15670, F511_18637, F511_20669, F511_21647, F511_21691, F511_22534, F511_23363, F511_24647, F511_25905, F511_26399, F511_26616, F511_28933, F511_30204, F511_30576, F511_32106, F511_32230, F511_33921, F511_35948, F511_36748, F511_36780, F511_38549, F511_39020, F511_40310,
F511_40400, F511_42417
